Organism: Streptococcus milleri. Proteins placed by automatic annotation (unreviewed entries).

Sub-pathway: 5-phospho-alpha-D-ribose 1-diphosphate from D-ribose 5-phosphate (route I)
Step 1 of 1: ribose-phosphate diphosphokinase (EC 2.7.6.1). Genes: prsA_1 (NCTC11063_00040, A0A380L2T5), prs2 (NCTC11063_00724, A0A380L4L0)
  D-ribose 5-phosphate + ATP = 5-phospho-alpha-D-ribose 1-diphosphate + AMP + H(+) [RHEA:15609]

Pathway: 5-phospho-alpha-D-ribose 1-diphosphate biosynthesis (metabolic intermediate biosynthesis) in Streptococcus milleri.
